L-leucine degradation in Hypsibius exemplaris

Class: Amino-acid degradation. Proteins placed by automatic annotation (unreviewed entries).

Sub-pathway: (S)-3-hydroxy-3-methylglutaryl-CoA from 3-isovaleryl-CoA
Step 1 of 3: isovaleryl-CoA dehydrogenase (EC 1.3.8.4); short-chain acyl-CoA dehydrogenase (EC 1.3.8.1). Genes: BV898_02960 (A0A1W0X777)
  3-methylbutanoyl-CoA + oxidized [electron-transfer flavoprotein] + H(+) = 3-methylbut-2-enoyl-CoA + reduced [electron-transfer flavoprotein] [RHEA:12276]
  pentanoyl-CoA + oxidized [electron-transfer flavoprotein] + H(+) = (2E)-pentenoyl-CoA + reduced [electron-transfer flavoprotein] [RHEA:43456]
  hexanoyl-CoA + oxidized [electron-transfer flavoprotein] + H(+) = (2E)-hexenoyl-CoA + reduced [electron-transfer flavoprotein] [RHEA:43464]
  butanoyl-CoA + oxidized [electron-transfer flavoprotein] + H(+) = (2E)-butenoyl-CoA + reduced [electron-transfer flavoprotein] [RHEA:24004]
Step 2 of 3: methylcrotonoyl-CoA carboxylase (EC 6.4.1.4). Genes: BV898_00546 (A0A1W0XDS2)
  3-methylbut-2-enoyl-CoA + hydrogencarbonate + ATP = 3-methyl-(2E)-glutaconyl-CoA + ADP + phosphate + H(+) [RHEA:13589]
